# Pinene, camphor and geraniol degradation - Aeromonas rivipollensis
KEGG pathway arv00907
Organism: Aeromonas rivipollensis (Prokaryotes > Bacteria > other Gammaproteobacteria > Aeromonas)
Genes are placed on KEGG's reference pathway by orthology. The organism may not use every step.
Class: Metabolism > Metabolism of terpenoids and polyketides

## Reactions
- 3-Hydroxy-3-(4-methylpent-3-en-1-yl)glutaryl-CoA => 7-Methyl-3-oxo-6-octenoyl-CoA. 3-Hydroxy-3-(4-methylpent-3-en-1-yl)glutaryl-CoA <=> 7-Methyl-3-oxo-6-octenoyl-CoA + Acetate (R08090, EC 4.1.3.4). Catalysed by hydroxymethylglutaryl-CoA lyase: C7N77_15190.
- 7-Methyl-3-oxo-6-octenoyl-CoA => 5-Methylhex-4-enoyl-CoA. 7-Methyl-3-oxo-6-octenoyl-CoA + CoA <=> 5-Methylhex-4-enoyl-CoA + Acetyl-CoA (R08091, EC 2.3.1.16). Catalysed by acetyl-CoA acyltransferase: C7N77_04665, fadI (C7N77_14660).
- (2E)-5-Methylhexa-2,4-dienoyl-CoA => 3-Hydroxy-5-methylhex-4-enoyl-CoA. (2E)-5-Methylhexa-2,4-dienoyl-CoA + H2O <=> 3-Hydroxy-5-methylhex-4-enoyl-CoA (R08093, EC 4.2.1.17). Catalysed by 3-hydroxyacyl-CoA dehydrogenase / enoyl-CoA hydratase / 3-hydroxybutyryl-CoA epimerase: fadJ (C7N77_14655); 3-hydroxyacyl-CoA dehydrogenase / enoyl-CoA hydratase / 3-hydroxybutyryl-CoA epimerase / enoyl-CoA isomerase: fadB (C7N77_04670).
- 3-Hydroxy-5-methylhex-4-enoyl-CoA => 5-Methyl-3-oxo-4-hexenoyl-CoA. 3-Hydroxy-5-methylhex-4-enoyl-CoA + NAD+ <=> 5-Methyl-3-oxo-4-hexenoyl-CoA + NADH + H+ (R08094, EC 1.1.1.35). Catalysed by 3-hydroxyacyl-CoA dehydrogenase / enoyl-CoA hydratase / 3-hydroxybutyryl-CoA epimerase: fadJ; 3-hydroxyacyl-CoA dehydrogenase / enoyl-CoA hydratase / 3-hydroxybutyryl-CoA epimerase / enoyl-CoA isomerase: fadB.
- 5-Methyl-3-oxo-4-hexenoyl-CoA => 3-Methylcrotonyl-CoA. 5-Methyl-3-oxo-4-hexenoyl-CoA + CoA <=> 3-Methylcrotonyl-CoA + Acetyl-CoA (R08095, EC 2.3.1.16). Catalysed by acetyl-CoA acyltransferase: C7N77_04665, fadI.
- cis-2-Methyl-5-isopropylhexa-2,5-dienoyl-CoA => 3-Hydroxy-2,6-dimethyl-5-methylene-heptanoyl-CoA. cis-2-Methyl-5-isopropylhexa-2,5-dienoyl-CoA + H2O <=> 3-Hydroxy-2,6-dimethyl-5-methylene-heptanoyl-CoA (R06411, EC 4.2.1.17). Catalysed by 3-hydroxyacyl-CoA dehydrogenase / enoyl-CoA hydratase / 3-hydroxybutyryl-CoA epimerase: fadJ; 3-hydroxyacyl-CoA dehydrogenase / enoyl-CoA hydratase / 3-hydroxybutyryl-CoA epimerase / enoyl-CoA isomerase: fadB.
- trans-2-Methyl-5-isopropylhexa-2,5-dienoyl-CoA => 3-Hydroxy-2,6-dimethyl-5-methylene-heptanoyl-CoA. trans-2-Methyl-5-isopropylhexa-2,5-dienoyl-CoA + H2O <=> 3-Hydroxy-2,6-dimethyl-5-methylene-heptanoyl-CoA (R06412, EC 4.2.1.17). Catalysed by 3-hydroxyacyl-CoA dehydrogenase / enoyl-CoA hydratase / 3-hydroxybutyryl-CoA epimerase: fadJ; 3-hydroxyacyl-CoA dehydrogenase / enoyl-CoA hydratase / 3-hydroxybutyryl-CoA epimerase / enoyl-CoA isomerase: fadB.
